Ascorbate and aldarate metabolism in Amedibacterium intestinale
Subsystem of 2583452.3 (emmamglass/ProbioticsAndWomensHealth), a genome-scale metabolic model of Amedibacterium intestinale. It holds 4 reactions and 6 genes.
The model file names no subsystems; reactions are grouped by the subsystem or pathway that their identifiers have in BiGG, VMH, KEGG or MetaCyc, so a group may be only a fragment of its pathway.
Identifiers like psai:C3B54_111364 are KEGG genes, often of other species, which seem to stand in for this genome's matching genes.

1. L-Galactose:Nad+ 1-Oxidoreductase (rxn07490_c), EC 1.1.1.122, 1.1.1.316
   L-Galactose + NAD ⇌ L-Galactono-1,4-lactone + NADH + H+  (cytosol)
   Genes: psai:C3B54_111364

2. D-Glucuronolactone:NAD+ oxidoreductase (rxn02122_c), EC 1.2.1.3
   Glucurone + 2 H2O + NAD ⇌ D-Glucarate + NADH + 3 H+  (cytosol)
   Genes: aarg:Aargi30884_10040 or absi:A9CBEGH2_11240

3. rxn07486 (rxn07486_c), EC 2.7.1.69
   L-Ascorbate + Protein N-pros-phosphohistidine ⇌ L-Ascorbate 6-phosphate + Protein histidine  (cytosol)
   Genes: tey:GLW17_04620 or spsy:AZE41_09665

4. L-ascorbate 6-phosphate lactonase (rxn07492_c), EC 3.1.1.-
   L-Ascorbate 6-phosphate + H2O ⇌ 3-keto-L-gulonate-6-phosphate  (cytosol)
   Genes: rhoz:GXP67_06900